Organism: Streptomyces liangshanensis. Proteins placed by automatic annotation (unreviewed entries).

Sub-pathway: (S)-allantoin from urate
Step 1 of 3: factor independent urate hydroxylase (EC 1.7.3.3). Genes: pucL (HA039_06290, A0A6G9GUQ8)
  urate + O2 + H2O = 5-hydroxyisourate + H2O2 [RHEA:21368]

Pathway: urate degradation (purine metabolism) in Streptomyces liangshanensis.
